A KEGG organism pathway
Organism: Aeromonas schubertii (Prokaryotes > Bacteria > other Gammaproteobacteria > Aeromonas)
Genes are placed on KEGG's reference pathway by orthology. The organism may not use every step.
Only part of this genome's gene assignments is listed here.

Reaction sequence 1:
1) Pyruvate + Thiamin diphosphate => 2-(alpha-Hydroxyethyl)thiamine diphosphate. Pyruvate + Thiamin diphosphate <=> 2-(alpha-Hydroxyethyl)thiamine diphosphate + CO2 (R00014, EC 1.2.4.1). Catalysed by pyruvate dehydrogenase E1 component: aceE (WL1483_2434).
2) 2-(alpha-Hydroxyethyl)thiamine diphosphate + Enzyme N6-(lipoyl)lysine <=> [Dihydrolipoyllysine-residue acetyltransferase] S-acetyldihydrolipoyllysine + Thiamin diphosphate (R03270, EC 1.2.4.1). Catalysed by pyruvate dehydrogenase E1 component: aceE.
3) [Dihydrolipoyllysine-residue acetyltransferase] S-acetyldihydrolipoyllysine => Acetyl-CoA + Enzyme N6-(dihydrolipoyl)lysine. Acetyl-CoA + Enzyme N6-(dihydrolipoyl)lysine <=> CoA + [Dihydrolipoyllysine-residue acetyltransferase] S-acetyldihydrolipoyllysine (R02569, EC 2.3.1.12). Catalysed by pyruvate dehydrogenase E2 component (dihydrolipoyllysine-residue acetyltransferase): aceF (WL1483_2950).
- Alternative to steps 1-3: Pyruvate => Acetyl-CoA. Pyruvate + CoA + NAD+ <=> Acetyl-CoA + CO2 + NADH + H+ (R00209, EC 1.2.1.104). Catalysed by pyruvate dehydrogenase E1 component: aceE; dihydrolipoyl dehydrogenase: lpd (WL1483_2426); pyruvate dehydrogenase E2 component (dihydrolipoyllysine-residue acetyltransferase): aceF. Alternatively: 2 Reduced ferredoxin + Acetyl-CoA + CO2 + 2 H+ <=> 2 Oxidized ferredoxin + Pyruvate + CoA (R01196, EC 1.2.7.1). Catalysed by pyruvate-ferredoxin/flavodoxin oxidoreductase: nifJ (WL1483_3102). Alternatively: Pyruvate + CoA + Oxidized flavodoxin <=> Acetyl-CoA + CO2 + Reduced flavodoxin (R10866, EC 1.2.8.1). Catalysed by pyruvate-ferredoxin/flavodoxin oxidoreductase: nifJ.
4) Enzyme N6-(dihydrolipoyl)lysine <=> Enzyme N6-(lipoyl)lysine. Enzyme N6-(dihydrolipoyl)lysine + NAD+ <=> Enzyme N6-(lipoyl)lysine + NADH + H+ (R07618, EC 1.8.1.4). Catalysed by dihydrolipoyl dehydrogenase: lpd.

Reaction sequence 2:
1) Octanoyl-[acp] => [Lipoyl-carrier protein E2]-N6-octanoyl-L-lysine. Octanoyl-[acp] + Lipoyl-carrier protein E2 <=> [Lipoyl-carrier protein E2]-N6-octanoyl-L-lysine + Acyl-carrier protein (R12427, EC 2.3.1.181). Catalysed by lipoyl(octanoyl) transferase: lipB (WL1483_3805).
2) [Lipoyl-carrier protein E2]-N6-octanoyl-L-lysine => Enzyme N6-(dihydrolipoyl)lysine. [Lipoyl-carrier protein E2]-N6-octanoyl-L-lysine + [Fe-S] cluster scaffold protein carrying a [4Fe-4S]2+ cluster + 2 S-Adenosyl-L-methionine + 2 Reduced [2Fe-2S] ferredoxin + 8 H+ <=> Enzyme N6-(dihydrolipoyl)lysine + [Fe-S] cluster scaffold protein + 2 Hydrogen sulfide + 4 Fe2+ + 2 L-Methionine + 2 5'-Deoxyadenosine + 2 Oxidized [2Fe-2S] ferredoxin (R12423, EC 2.8.1.8). Catalysed by lipoyl synthase: lipA (WL1483_3943).
3) From the substrate of step 1: Octanoyl-[acp] => [Glycine cleavage system H]-N6-octanoyl-L-lysine. Octanoyl-[acp] + Glycine cleavage system H <=> [Glycine cleavage system H]-N6-octanoyl-L-lysine + Acyl-carrier protein (R12428, EC 2.3.1.181). Catalysed by lipoyl(octanoyl) transferase: lipB.
4) [Glycine cleavage system H]-N6-octanoyl-L-lysine => Dihydrolipoylprotein. [Glycine cleavage system H]-N6-octanoyl-L-lysine + [Fe-S] cluster scaffold protein carrying a [4Fe-4S]2+ cluster + 2 S-Adenosyl-L-methionine + 2 Reduced [2Fe-2S] ferredoxin + 8 H+ <=> Dihydrolipoylprotein + [Fe-S] cluster scaffold protein + 2 Hydrogen sulfide + 4 Fe2+ + 2 L-Methionine + 2 5'-Deoxyadenosine + 2 Oxidized [2Fe-2S] ferredoxin (R12424, EC 2.8.1.8). Catalysed by lipoyl synthase: lipA.

Reaction sequence 3:
1) Glycine + Lipoylprotein <=> [Protein]-S8-aminomethyldihydrolipoyllysine + CO2 (R03425, EC 1.4.4.2). Catalysed by glycine cleavage system P protein (glycine dehydrogenase): gcvP (WL1483_1243).
2) [Protein]-S8-aminomethyldihydrolipoyllysine + Tetrahydrofolate <=> Dihydrolipoylprotein + 5,10-Methylenetetrahydrofolate + Ammonia (R04125, EC 2.1.2.10). Catalysed by glycine cleavage system T protein (aminomethyltransferase): gcvT (WL1483_490).
3) Dihydrolipoylprotein <=> Lipoylprotein. Dihydrolipoylprotein + NAD+ <=> Lipoylprotein + NADH + H+ (R03815, EC 1.8.1.4). Catalysed by dihydrolipoyl dehydrogenase: lpd.
4) From the substrate of step 2: Glycine + Tetrahydrofolate => Ammonia + 5,10-Methylenetetrahydrofolate. Glycine + Tetrahydrofolate + NAD+ <=> 5,10-Methylenetetrahydrofolate + Ammonia + CO2 + NADH + H+ (R01221, EC 1.4.1.27). Catalysed by glycine cleavage system P protein (glycine dehydrogenase): gcvP; dihydrolipoyl dehydrogenase: lpd; glycine cleavage system T protein (aminomethyltransferase): gcvT; glycine cleavage system H protein: gcvH (WL1483_987).

Further reactions:
- Links Enzyme N6-(dihydrolipoyl)lysine + 2-Methylpropanoyl-CoA and [Dihydrolipoyllysine-residue (2-methylpropanoyl)transferase] S-(2-methylpropanoyl)dihydrolipoyllysine. 2-Methylpropanoyl-CoA + Enzyme N6-(dihydrolipoyl)lysine <=> CoA + [Dihydrolipoyllysine-residue (2-methylpropanoyl)transferase] S-(2-methylpropanoyl)dihydrolipoyllysine (R02662, EC 2.3.1.168). Catalysed by 2-oxoisovalerate dehydrogenase E2 component (dihydrolipoyl transacylase): WL1483_2204.
- Links Enzyme N6-(dihydrolipoyl)lysine + (S)-2-Methylbutanoyl-CoA and [Dihydrolipoyllysine-residue (2-methylpropanoyl)transferase] S-(2-methylbutanoyl)dihydrolipoyllysine. (S)-2-Methylbutanoyl-CoA + Enzyme N6-(dihydrolipoyl)lysine <=> CoA + [Dihydrolipoyllysine-residue (2-methylpropanoyl)transferase] S-(2-methylbutanoyl)dihydrolipoyllysine (R03174, EC 2.3.1.168). Catalysed by 2-oxoisovalerate dehydrogenase E2 component (dihydrolipoyl transacylase): WL1483_2204.
- Links Enzyme N6-(dihydrolipoyl)lysine + 3-Methylbutanoyl-CoA and [Dihydrolipoyllysine-residue (2-methylpropanoyl)transferase] S-(3-methylbutanoyl)dihydrolipoyllysine. 3-Methylbutanoyl-CoA + Enzyme N6-(dihydrolipoyl)lysine <=> CoA + [Dihydrolipoyllysine-residue (2-methylpropanoyl)transferase] S-(3-methylbutanoyl)dihydrolipoyllysine (R04097, EC 2.3.1.168). Catalysed by 2-oxoisovalerate dehydrogenase E2 component (dihydrolipoyl transacylase): WL1483_2204.
- 2-Oxoglutarate + Thiamin diphosphate => 3-Carboxy-1-hydroxypropyl-ThPP. 2-Oxoglutarate + Thiamin diphosphate <=> 3-Carboxy-1-hydroxypropyl-ThPP + CO2 (R00621, EC 1.2.4.2). Catalysed by 2-oxoglutarate dehydrogenase E1 component: sucA (WL1483_1322).
- 3-Carboxy-1-hydroxypropyl-ThPP + Enzyme N6-(lipoyl)lysine <=> [Dihydrolipoyllysine-residue succinyltransferase] S-succinyldihydrolipoyllysine + Thiamin diphosphate (R03316, EC 1.2.4.2). Catalysed by 2-oxoglutarate dehydrogenase E1 component: sucA.
- Links Thiamin diphosphate + 3-Methyl-2-oxobutanoic acid and 2-Methyl-1-hydroxypropyl-ThPP. 3-Methyl-2-oxobutanoic acid + Thiamin diphosphate <=> 2-Methyl-1-hydroxypropyl-ThPP + CO2 (R07599, EC 1.2.4.4). Catalysed by 2-oxoisovalerate dehydrogenase E1 component subunit alpha: WL1483_242; 2-oxoisovalerate dehydrogenase E1 component subunit beta: pdhB (WL1483_305).
- Links 2-Methyl-1-hydroxypropyl-ThPP + Enzyme N6-(lipoyl)lysine and Thiamin diphosphate + [Dihydrolipoyllysine-residue (2-methylpropanoyl)transferase] S-(2-methylpropanoyl)dihydrolipoyllysine. 2-Methyl-1-hydroxypropyl-ThPP + Enzyme N6-(lipoyl)lysine <=> [Dihydrolipoyllysine-residue (2-methylpropanoyl)transferase] S-(2-methylpropanoyl)dihydrolipoyllysine + Thiamin diphosphate (R07600, EC 1.2.4.4). Catalysed by 2-oxoisovalerate dehydrogenase E1 component subunit alpha: WL1483_242; 2-oxoisovalerate dehydrogenase E1 component subunit beta: pdhB.
- Links Thiamin diphosphate + 4-Methyl-2-oxopentanoate and 3-Methyl-1-hydroxybutyl-ThPP. 4-Methyl-2-oxopentanoate + Thiamin diphosphate <=> 3-Methyl-1-hydroxybutyl-ThPP + CO2 (R07601, EC 1.2.4.4). Catalysed by 2-oxoisovalerate dehydrogenase E1 component subunit alpha: WL1483_242; 2-oxoisovalerate dehydrogenase E1 component subunit beta: pdhB.
- Links 3-Methyl-1-hydroxybutyl-ThPP + Enzyme N6-(lipoyl)lysine and Thiamin diphosphate + [Dihydrolipoyllysine-residue (2-methylpropanoyl)transferase] S-(3-methylbutanoyl)dihydrolipoyllysine. 3-Methyl-1-hydroxybutyl-ThPP + Enzyme N6-(lipoyl)lysine <=> [Dihydrolipoyllysine-residue (2-methylpropanoyl)transferase] S-(3-methylbutanoyl)dihydrolipoyllysine + Thiamin diphosphate (R07602, EC 1.2.4.4). Catalysed by 2-oxoisovalerate dehydrogenase E1 component subunit alpha: WL1483_242; 2-oxoisovalerate dehydrogenase E1 component subunit beta: pdhB.
- Links Thiamin diphosphate + (S)-3-Methyl-2-oxopentanoic acid and 2-Methyl-1-hydroxybutyl-ThPP. (S)-3-Methyl-2-oxopentanoic acid + Thiamin diphosphate <=> 2-Methyl-1-hydroxybutyl-ThPP + CO2 (R07603, EC 1.2.4.4). Catalysed by 2-oxoisovalerate dehydrogenase E1 component subunit alpha: WL1483_242; 2-oxoisovalerate dehydrogenase E1 component subunit beta: pdhB.
- Links 2-Methyl-1-hydroxybutyl-ThPP + Enzyme N6-(lipoyl)lysine and Thiamin diphosphate + [Dihydrolipoyllysine-residue (2-methylpropanoyl)transferase] S-(2-methylbutanoyl)dihydrolipoyllysine. 2-Methyl-1-hydroxybutyl-ThPP + Enzyme N6-(lipoyl)lysine <=> [Dihydrolipoyllysine-residue (2-methylpropanoyl)transferase] S-(2-methylbutanoyl)dihydrolipoyllysine + Thiamin diphosphate (R07604, EC 1.2.4.4). Catalysed by 2-oxoisovalerate dehydrogenase E1 component subunit alpha: WL1483_242; 2-oxoisovalerate dehydrogenase E1 component subunit beta: pdhB.
- [Dihydrolipoyllysine-residue succinyltransferase] S-glutaryldihydrolipoyllysine => Enzyme N6-(dihydrolipoyl)lysine + Glutaryl-CoA. Glutaryl-CoA + Enzyme N6-(dihydrolipoyl)lysine <=> CoA + [Dihydrolipoyllysine-residue succinyltransferase] S-glutaryldihydrolipoyllysine (R02571, EC 2.3.1.61). Catalysed by 2-oxoglutarate dehydrogenase E2 component (dihydrolipoamide succinyltransferase): sucB (WL1483_1912).
- [Dihydrolipoyllysine-residue succinyltransferase] S-succinyldihydrolipoyllysine => Succinyl-CoA + Enzyme N6-(dihydrolipoyl)lysine. Succinyl-CoA + Enzyme N6-(dihydrolipoyl)lysine <=> CoA + [Dihydrolipoyllysine-residue succinyltransferase] S-succinyldihydrolipoyllysine (R02570, EC 2.3.1.61). Catalysed by 2-oxoglutarate dehydrogenase E2 component (dihydrolipoamide succinyltransferase): sucB.

The pathway described above: Lipoic acid metabolism - Aeromonas schubertii
KEGG pathway asr00785
Class: Metabolism > Metabolism of cofactors and vitamins

Modules complete in this genome:
- Glycine cleavage system (M00621)
- Pyruvate oxidation, pyruvate => acetyl-CoA (M00307)
- Lipoic acid biosynthesis, plants and bacteria, octanoyl-ACP => dihydrolipoyl-E2/H (M00881)
